D-alanine biosynthesis in Legionella jordanis

Class: Amino-acid biosynthesis. Proteins placed by automatic annotation (unreviewed entries).

Sub-pathway: D-alanine from L-alanine
Step 1 of 1: alanine racemase (EC 5.1.1.1). Genes: alr (Ljor_0217, A0A0W0VFY3)
  L-alanine = D-alanine [RHEA:20249]
